Glycerolipid metabolism - Helicobacter mastomyrinus
KEGG pathway hmy00561
Organism: Helicobacter mastomyrinus (Prokaryotes > Bacteria > Campylobacterota > Helicobacter)
The steps and any description are KEGG's general ones. This genome's genes are matched to them by orthology.
Only part of this genome's gene assignments is listed here.
Class: Metabolism > Lipid metabolism

## Reactions
  Acyl phosphate + sn-Glycerol 3-phosphate => 1-Acyl-sn-glycerol 3-phosphate. Acyl phosphate + sn-Glycerol 3-phosphate <=> 1-Acyl-sn-glycerol 3-phosphate + Orthophosphate (R12241, EC 2.3.1.275). Catalysed by acyl phosphate:glycerol-3-phosphate acyltransferase: plsY (V3I05_06230).
  1,2-Diacyl-sn-glycerol => Phosphatidate. ATP + 1,2-Diacyl-sn-glycerol <=> ADP + Phosphatidate (R02240, EC 2.7.1.107). Catalysed by diacylglycerol kinase (ATP): V3I05_01700.
  Acyl-[acyl-carrier protein] => Acyl phosphate. Acyl-[acyl-carrier protein] + Orthophosphate <=> Acyl phosphate + Acyl-carrier protein (R12240, EC 2.3.1.274). Catalysed by phosphate acyltransferase: plsX (V3I05_03535).
